# CD86
Organism: Canis lupus familiaris

Receptors in cell-cell communication lists:
1. CD28: listed by ConnectomeDB2025; inferred from the human pair; PMID 33363541, 7534620, 9184909
2. CTLA4 (Cytotoxic T-lymphocyte protein 4): listed by ConnectomeDB2025; inferred from the human pair; PMID 35999394